guanosine deoxyribonucleotides de novo biosynthesis I

Organism: Triticum urartu
Source: WheataCyc enzyme list, placed on PMN pathways by enzyme name (computationally predicted pathway/genome database)

Steps:
1. GDP + a reduced thioredoxin => dGDP + an oxidized thioredoxin + H2O (EC 1.17.4.1; GDPREDUCT-RXN)
   enzyme: ribonucleoside-diphosphate reductase, encoded by TuG1812G0700002290.01, TuG1812G0700004243.01, TuG1812G0700004766.01, TuG1812G0300002726.01, TuG1812G0700001367.01
2. ATP + dGDP => ADP + dGTP (EC 2.7.4.6; DGDPKIN-RXN)
   no enzyme is linked to this step in the database

Genes (5): TuG1812G0700002290.01, TuG1812G0700004243.01, TuG1812G0700004766.01, TuG1812G0300002726.01, TuG1812G0700001367.01

Identifier: PWY-7226
Pathway class: Guanosine Deoxyribonucleotide De Novo Biosynthesis
Part of: superpathway of purine nucleotides de novo biosynthesis I; superpathway of guanosine nucleotides de novo biosynthesis I
Linked pathways: GDP -> guanosine ribonucleotides de novo biosynthesis
Evidence in the reference record: experimental

Summary (from the reference record of this pathway):
Once the ribonucleoside GDP is formed (see guanosine ribonucleotides de novo biosynthesis), it can be reduced to the deoxy form dGDP by the enzyme ribonucleoside diphosphate reductase. This enzyme can only accept ribonucleoside diphosphates, and are inacative with the mono- or triphosphate forms. dGDP is phosphorylated to the DNA precursor dGTP by the broad-substrate range nucleoside diphosphate kinase. This pathway is universal, and is found in archaea, bacteria, plants, fungi and animals.
